RNA processing > messenger ribonucleoparticle (mRNP) export > TREX/THO mRNP trafficking complex > mRNA export adaptor activities > mRNA-binding adaptor (ALY/Tho4)
Quercus lobata, MapMan bin assignment (PLAZA 5.0)

Identifier: 16.10.1.2.1
Parent bin: RNA processing > messenger ribonucleoparticle (mRNP) export > TREX/THO mRNP trafficking complex > mRNA export adaptor activities

Genes assigned to this bin (5):
- QL93p0100_0542
- LOC115987577 (RNA-binding (RRM/RBD/RNP motifs) family protein)
- LOC115958132 (THO complex subunit 4A-like)
- QL03p014985
- QL02p058151
